Pathway: Bacterial chemotaxis - Limnobaculum parvum
KEGG pathway lpv02030
Organism: Limnobaculum parvum (Prokaryotes > Bacteria > Enterobacteria > Limnobaculum)
Genes are placed on KEGG's reference pathway by orthology. The organism may not use every step.
Class: Cellular Processes > Cell motility

Interactions and regulation (reference wiring, genes placed by orthology)
  Key: -> activation, -| inhibition, => induced expression, =| repressed expression, --- binding, -+- dissociation, ..> indirect effect, -/- lost interaction, ... state change.
  Maltose -> HYN51_04710 [malE]
  D-Ribose -> HYN51_11770 [rbsB]
  D-Galactose -> HYN51_09980 [mglB]
  Dipeptide -> HYN51_00610 [dppA]

Genes
  HYN51_04710: maltose/maltodextrin ABC transporter substrate-binding protein MalE [K10108]
  HYN51_11770: ribose ABC transporter substrate-binding protein RbsB [K10439]
  HYN51_09980: galactose/glucose ABC transporter substrate-binding protein MglB [K10540]
  HYN51_00610: ABC transporter substrate-binding protein [K12368]
